D-glycero-D-manno-heptose 7-phosphate biosynthesis in Parazoarcus communis

Class: Carbohydrate biosynthesis. Proteins placed by automatic annotation (unreviewed entries).

Sub-pathway: D-glycero-alpha-D-manno-heptose 7-phosphate and D-glycero-beta-D-manno-heptose 7-phosphate from sedoheptulose 7-phosphate
Step 1 of 1: D-sedoheptulose-7-phosphate isomerase (EC 5.3.1.28). Genes: gmhA (CEW83_18345, A0A2U8GU04)
  2 D-sedoheptulose 7-phosphate = D-glycero-alpha-D-manno-heptose 7-phosphate + D-glycero-beta-D-manno-heptose 7-phosphate [RHEA:27489]
